One subsystem of Path2Models BMID000000140940, a genome-scale metabolic model of Carsonella ruddii (strain PV): 1 reaction and 1 gene.
The model assigns no subsystems; reactions are grouped by the KEGG pathway of their KEGG reaction, so a group may be only a fragment of its pathway. Arrows are two-way because the pipeline did not curate directions.

1. L-Glutamine amidohydrolase, EC 1.4.1.13, 1.4.7.1, 3.5.1.2, 3.5.1.38, 4.3.3.6, 6.3.5.4, 6.3.5.5
   H2O + L-glutamine zwitterion ⇌ NH4(+) + L-glutamate  (intracellular)
   Genes: MetaCyc_GBZ4_79_MONOMER

Subsystem: D-Glutamine and D-glutamate metabolism